Peptidoglycan biosynthesis in Christiangramia sabulilitoris

Class: Cell wall biogenesis. Proteins placed by automatic annotation (unreviewed entries).

Member: D-alanine--D-alanine ligase (EC 6.3.2.4). Genes: ddl (FGM01_09120, A0A550I480)
  2 D-alanine + ATP = D-alanyl-D-alanine + ADP + phosphate + H(+) [RHEA:11224]
Member: UDP-N-acetylmuramate dehydrogenase (EC 1.3.1.98). Genes: murB (FGM01_09205, A0A550I3L4)
  UDP-N-acetyl-alpha-D-muramate + NADP(+) = UDP-N-acetyl-3-O-(1-carboxyvinyl)-alpha-D-glucosamine + NADPH + H(+) [RHEA:12248]
Member: glutamate racemase (EC 5.1.1.3). Genes: murI (FGM01_11955, A0A550I069)
  L-glutamate = D-glutamate [RHEA:12813]
Member: UDP-N-acetylmuramoyl-L-alanine--D-glutamate ligase (EC 6.3.2.9). Genes: murD (FGM01_09525, A0A550I3S9)
  UDP-N-acetyl-alpha-D-muramoyl-L-alanine + D-glutamate + ATP = UDP-N-acetyl-alpha-D-muramoyl-L-alanyl-D-glutamate + ADP + phosphate + H(+) [RHEA:16429]
Member: UDP-N-acetylglucosamine 1-carboxyvinyltransferase (EC 2.5.1.7). Genes: murA (FGM01_01640, A0A550I6L5)
  phosphoenolpyruvate + UDP-N-acetyl-alpha-D-glucosamine = UDP-N-acetyl-3-O-(1-carboxyvinyl)-alpha-D-glucosamine + phosphate [RHEA:18681]
Member: UDP-N-acetylmuramate--L-alanine ligase (EC 6.3.2.8). Genes: murC (FGM01_09510, A0A550I3S0)
  UDP-N-acetyl-alpha-D-muramate + L-alanine + ATP = UDP-N-acetyl-alpha-D-muramoyl-L-alanine + ADP + phosphate + H(+) [RHEA:23372]
Member: UDP-N-acetylmuramoyl-L-alanyl-D-glutamate--2,6-diaminopimelate ligase (EC 6.3.2.13). Genes: murE (FGM01_09535, A0A550I469)
  UDP-N-acetyl-alpha-D-muramoyl-L-alanyl-D-glutamate + meso-2,6-diaminopimelate + ATP = UDP-N-acetyl-alpha-D-muramoyl-L-alanyl-gamma-D-glutamyl-meso-2,6-diaminopimelate + ADP + phosphate + H(+) [RHEA:23676]
Member: peptidoglycan glycosyltransferase (EC 2.4.99.28). Genes: mtgA (FGM01_05925, A0A550I8X0)
  [GlcNAc-(1->4)-Mur2Ac(oyl-L-Ala-gamma-D-Glu-L-Lys-D-Ala-D-Ala)](n)-di-trans,octa-cis-undecaprenyl diphosphate + beta-D-GlcNAc-(1->4)-Mur2Ac(oyl-L-Ala-gamma-D-Glu-L-Lys-D-Ala-D-Ala)-di-trans,octa-cis-undecaprenyl diphosphate = [GlcNAc-(1->4)-Mur2Ac(oyl-L-Ala-gamma-D-Glu-L-Lys-D-Ala-D-Ala)](n+1)-di-trans,octa-cis-undecaprenyl diphosphate + di-trans,octa-cis-undecaprenyl diphosphate + H(+) [RHEA:23708]
Member: UDP-N-acetylmuramoyl-tripeptide--D-alanyl-D-alanine ligase (EC 6.3.2.10). Genes: murF (FGM01_10110, A0A550I465)
  D-alanyl-D-alanine + UDP-N-acetyl-alpha-D-muramoyl-L-alanyl-gamma-D-glutamyl-meso-2,6-diaminopimelate + ATP = UDP-N-acetyl-alpha-D-muramoyl-L-alanyl-gamma-D-glutamyl-meso-2,6-diaminopimeloyl-D-alanyl-D-alanine + ADP + phosphate + H(+) [RHEA:28374]
Member: phospho-N-acetylmuramoyl-pentapeptide-transferase (EC 2.7.8.13). Genes: mraY (FGM01_09530, A0A550I3S4)
  UDP-N-acetyl-alpha-D-muramoyl-L-alanyl-gamma-D-glutamyl-meso-2,6-diaminopimeloyl-D-alanyl-D-alanine + di-trans,octa-cis-undecaprenyl phosphate = di-trans,octa-cis-undecaprenyl diphospho-N-acetyl-alpha-D-muramoyl-L-alanyl-D-glutamyl-meso-2,6-diaminopimeloyl-D-alanyl-D-alanine + UMP [RHEA:28386]
Member: undecaprenyldiphospho-muramoylpentapeptide beta-N-acetylglucosaminyltransferase (EC 2.4.1.227). Genes: murG (FGM01_09515, A0A550I3R5)
  di-trans,octa-cis-undecaprenyl diphospho-N-acetyl-alpha-D-muramoyl-L-alanyl-D-glutamyl-meso-2,6-diaminopimeloyl-D-alanyl-D-alanine + UDP-N-acetyl-alpha-D-glucosamine = di-trans,octa-cis-undecaprenyl diphospho-[N-acetyl-alpha-D-glucosaminyl-(1->4)]-N-acetyl-alpha-D-muramoyl-L-alanyl-D-glutamyl-meso-2,6-diaminopimeloyl-D-alanyl-D-alanine + UDP + H(+) [RHEA:31227]
Other members. Genes: FGM01_10980 (A0A550HZ62), FGM01_07505 (A0A550I2P5)
